L-methionine biosynthesis via salvage pathway in Criibacterium bergeronii

Class: Amino-acid biosynthesis. Proteins placed by automatic annotation (unreviewed entries).

Other members. Genes: BBG48_008955 (A0A371IJM5)
